Glycine biosynthesis in Marinobacter lutaoensis

Class: Amino-acid biosynthesis. Proteins placed by automatic annotation (unreviewed entries).

Sub-pathway: glycine from L-serine
Step 1 of 1: glycine hydroxymethyltransferase (EC 2.1.2.1). Genes: glyA (BTO32_04450, A0A1V2DVF9)
  (6R)-5,10-methylene-5,6,7,8-tetrahydrofolate + glycine + H2O = (6S)-5,6,7,8-tetrahydrofolate + L-serine [RHEA:15481]
